# Nitrotoluene degradation - Pseudoalteromonas marina
KEGG pathway pmaa00633
Organism: Pseudoalteromonas marina (Prokaryotes > Bacteria > other Gammaproteobacteria > Pseudoalteromonas)
Projected from a reference pathway through KEGG orthologs, so not all of it need apply to this organism.
Class: Metabolism > Xenobiotics biodegradation and metabolism

## Reactions
  Trinitrotoluene => 4-Hydroxylamino-2,6-dinitrotoluene. Trinitrotoluene + 2 NADPH + 2 H+ <=> 4-Hydroxylamino-2,6-dinitrotoluene + 2 NADP+ + H2O (R08014, EC 1.-.-.-). Catalysed by N-ethylmaleimide reductase: CPA52_06065.
  Trinitrotoluene => 4-Hydroxylamino-2,6-dinitrotoluene. Trinitrotoluene + 2 NADH + 2 H+ <=> 4-Hydroxylamino-2,6-dinitrotoluene + 2 NAD+ + H2O (R08017, EC 1.-.-.-). Catalysed by N-ethylmaleimide reductase: CPA52_06065.
  Trinitrotoluene => 2-Hydroxylamino-4,6-dinitrotoluene. Trinitrotoluene + 2 NADH + 2 H+ <=> 2-Hydroxylamino-4,6-dinitrotoluene + 2 NAD+ + H2O (R08042, EC 1.-.-.-). Catalysed by N-ethylmaleimide reductase: CPA52_06065.
